Pathway: Atrazine degradation - Achromobacter spanius
KEGG pathway asw00791
Organism: Achromobacter spanius (Prokaryotes > Bacteria > Betaproteobacteria > Achromobacter)
Derived from the reference map by orthology, which does not show that the pathway is active here.
Class: Metabolism > Xenobiotics biodegradation and metabolism

Reactions:
* Urea => Urea-1-carboxylate. ATP + Urea + HCO3- <=> ADP + Orthophosphate + Urea-1-carboxylate (R00774, EC 6.3.4.6). Catalysed by urea/guanidine carboxylase: uca (CVS48_12665).
* Urea-1-carboxylate => CO2. Urea-1-carboxylate + H2O <=> 2 CO2 + 2 Ammonia (R00005, EC 3.5.1.54). Catalysed by allophanate hydrolase: atzF (CVS48_12660).
* 1-Carboxybiuret => Urea-1,3-dicarboxylate. 1-Carboxybiuret + H2O <=> Urea-1,3-dicarboxylate + Ammonia (R12333, EC 3.5.1.131). Catalysed by 1-carboxybiuret hydrolase: CVS48_24170.
* ATP + Guanidine + HCO3- <=> ADP + Orthophosphate + Carboxyguanidine (R13626, EC 6.3.4.26). Catalysed by urea/guanidine carboxylase: uca.
